Pathway: Exopolysaccharide biosynthesis - Synechococcus sp. CB0101
KEGG pathway sync00543
Organism: Synechococcus sp. CB0101 (Prokaryotes > Bacteria > Cyanobacteriota > Synechococcus)
Projected from a reference pathway through KEGG orthologs, so not all of it need apply to this organism.
Class: Metabolism > Glycan biosynthesis and metabolism

## Genes
- wcaI (CB0101_05250): colanic acid biosynthesis glycosyltransferase WcaI [K03208]
- CB0101_05325: colanic acid biosynthesis acetyltransferase WcaF [K03818; EC 2.3.1.-]
- CB0101_09750: undecaprenyl/decaprenyl-phosphate alpha-N-acetylglucosaminyl 1-phosphate transferase [K02851; EC 2.7.8.33, 2.7.8.35]
- cysE (CB0101_08975): serine O-acetyltransferase [K00640; EC 2.3.1.30]
